A KEGG organism pathway
Organism: Stutzerimonas chloritidismutans (Prokaryotes > Bacteria > other Gammaproteobacteria > Stutzerimonas)
Genes are placed on KEGG's reference pathway by orthology. The organism may not use every step.
Only part of this genome's gene assignments is listed here.

Reaction sequence 1
Step 1: UDP-glucose <=> UDP-alpha-D-galactose (R00291, EC 5.1.3.2). Catalysed by UDP-glucose 4-epimerase: LLJ08_17120.
Step 2: UDP-alpha-D-galactose <=> UDP-alpha-D-galactofuranose (R00505, EC 5.4.99.9). Catalysed by UDP-galactopyranose mutase: glf (LLJ08_00340).

Further reactions
- alpha-D-Glucose <=> alpha-D-Glucose 6-phosphate. ATP + alpha-D-Glucose <=> ADP + alpha-D-Glucose 6-phosphate (R01786, EC 2.7.1.2). Catalysed by glucokinase: LLJ08_07250, LLJ08_08435.
- D-Glucose 1-phosphate <=> UDP-glucose. UTP + D-Glucose 1-phosphate <=> Diphosphate + UDP-glucose (R00289, EC 2.7.7.9). Catalysed by UTP--glucose-1-phosphate uridylyltransferase: galU (LLJ08_10625).
- D-Glucose 1-phosphate <=> alpha-D-Glucose 6-phosphate (R00959, EC 5.4.2.2). Catalysed by phosphoglucomutase: pgm (LLJ08_00190); phosphomannomutase / phosphoglucomutase: algC (LLJ08_18280).

Name of this pathway: Galactose metabolism - Stutzerimonas chloritidismutans
KEGG pathway pchl00052
Class: Metabolism > Carbohydrate metabolism

Modules complete in this genome
- UDP-Galf biosynthesis, UDP-Glc => UDP-Galf (M01004)
